Organism: Selenomonas ruminantium sub lactilytica TAM6421, genome GCF_000284095.1 (Negativicutes); 10 of 18 orthologous groups of one pathway present.

- GlpA, Glycerol-3-phosphate dehydrogenase (COG0578; EC 1.1.5.3): SELR_RS01215 (WP_014423374.1, 536 aa)
- GpsA, Glycerol-3-phosphate dehydrogenase (COG0240; EC 1.1.1.94): SELR_RS12230 (WP_014425540.1, 321 aa)
- DAK1, Dihydroxyacetone kinase (COG2376; EC 2.7.1.29;EC 2.7.1.121): SELR_RS03205 (WP_014423766.1, 207 aa), SELR_RS09585 (WP_014425025.1, 207 aa), SELR_RS09590 (WP_014425026.1, 329 aa), SELR_RS10345 (WP_014425178.1, 217 aa), SELR_RS10350 (WP_014425179.1, 328 aa)
- Dxr, 1-deoxy-D-xylulose 5-phosphate reductoisomerase (COG0743; EC 1.1.1.267): SELR_RS03145 (WP_014423754.1, 383 aa)
- IspA, Geranylgeranyl pyrophosphate synthase (COG0142; EC 2.5.1.10): SELR_RS06220 (WP_041914620.1, 291 aa), SELR_RS08990 (WP_197537152.1, 319 aa)
- IspD, 2-C-methyl-D-erythritol 4-phosphate cytidylyltransferase (COG1211; EC 2.7.7.60): SELR_RS03980 (WP_014423913.1, 251 aa), SELR_RS11940 (WP_014425482.1, 236 aa), SELR_RS19390 (WP_269453577.1, 60 aa), SELR_RS19395 (WP_269453578.1, 112 aa)
- IspE, 4-diphosphocytidyl-2-C-methyl-D-erythritol 2-phosphate synthase (COG1947; EC 2.7.1.148): SELR_RS09630 (WP_014425034.1, 289 aa)
- IspF, 2-C-methyl-D-erythritol 2,4-cyclodiphosphate synthase (COG0245; EC 4.6.1.12): SELR_RS03985 (WP_014423914.1, 158 aa)
- IspG, 4-hydroxy-3-methylbut-2-enyl diphosphate synthase IspG/GcpE (COG0821; EC 1.17.7.1;EC 1.17.7.3): SELR_RS03155 (WP_014423756.1, 360 aa)
- IspH, 4-Hydroxy-3-methylbut-2-enyl diphosphate reductase IspH (COG0761; EC 1.17.7.4): SELR_RS05235 (WP_014424161.1, 275 aa)
Not found in this genome: GldA (COG0371), PksG (COG3425), HMG1 (COG1257), ERG12 (COG1577), ERG8 (COG3890), MVD1 (COG3407), Idi (COG1443), LldD (COG1304)

Pathway or system: Isoprenoid biosynthesis.
